EMBL GEMs Streptomyces griseofuscus NRRL B 5429: Nucleotide Metabolism
Organism: Streptomyces griseofuscus NRRL B 5429
3 reactions and 3 genes.
The model file names no subsystems; reactions are grouped by the subsystem or pathway that their identifiers have in BiGG, VMH, KEGG or MetaCyc, so a group may be only a fragment of its pathway.

1. Adenylate kinase (Inorganic triphosphate), EC 2.7.4.3
   AMP + Inorganic triphosphate <=> ADP + Diphosphate  (cytosol)
   Genes: HEP81_RS16060

2. CTP synthase  NH3, EC 6.3.4.2
   ATP + Ammonium + UTP => ADP + CTP + 2 H+ + Phosphate  (cytosol)
   Genes: HEP81_RS29855

3. 5-Methylcytosine aminohydrolase, EC 3.5.4.1
   H+ + H2O + 5-Methylcytosine <=> Ammonium + Thymine  (cytosol)
   Genes: WP_063755175.1

Genes: HEP81_RS16060, HEP81_RS29855, WP_063755175.1